pentose phosphate pathway (oxidative branch) I

Organism: Zea mays NC350
Source: MaizeGDB_E2P2_NC350 E2P2 pathway table (computationally predicted pathway/genome database)

Identifier: OXIDATIVEPENT-PWY
Pathway class: Pentose Phosphate Pathways
Linked pathways: D-ribulose 5-phosphate -> pentose phosphate pathway (non-oxidative branch); D-gluconate 6-phosphate -> Entner-Doudoroff shunt
Evidence in the reference record: experimental

Summary (from the reference record of this pathway):
General Information: The pentose phosphate pathway is an alternative way of oxidizing glucose. This oxidation is coupled with NADPH synthesis. The pathway has two primary reaction sequences: the pentose phosphate pathway (oxidative branch) I and the pentose phosphate pathway (non-oxidative branch). In the former (the branch represented here), β-D-glucose 6-phosphate is oxidized to D-ribulose 5-phosphate; this step is the source of reducing equivalents for biosynthesis reactions in the shape of NADPH. The subsequent non-oxidative portion represents a series of transaldolase and transketolase reactions, in which D-ribulose 5-phosphate is converted into β-D-fructofuranose 6-phosphate and D-glyceraldehyde 3-phosphate. As a result this pathway is a source of reducing power and is also important for the conversion of hexoses to pentoses. This pathway is usually understood to be cytosolic. However, it was shown in spinach that the complete set of pentose phosphate pathway enzymes could be found in the chloroplasts of leaf cells, whereas only enzymes covering the first two steps of the pathway could be found in the cytosol [PMID 12228497].

Steps:
1. D-glucopyranose 6-phosphate + NADP+ => 6-phospho D-glucono-1,5-lactone + NADPH + H+ (EC 1.1.1.49; GLU6PDEHYDROG-RXN)
   enzyme: glucose-6-phosphate dehydrogenase (NADP(+)), encoded by Zm00036ab020280, Zm00036ab081540, Zm00036ab252260, Zm00036ab406290, Zm00036ab432230
2. 6-phospho D-glucono-1,5-lactone + H2O => H+ + D-gluconate 6-phosphate (EC 3.1.1.31; 6PGLUCONOLACT-RXN)
   enzyme: 6-phosphogluconolactonase, encoded by Zm00036ab020430, Zm00036ab041140, Zm00036ab106640, Zm00036ab337080
3. D-gluconate 6-phosphate + NADP+ => D-ribulose 5-phosphate + CO2 + NADPH (EC 1.1.1.44; RXN-9952)
   enzyme: phosphogluconate dehydrogenase (NADP(+)-dependent, decarboxylating), encoded by Zm00036ab146050, Zm00036ab174900, Zm00036ab277250

Genes (12): Zm00036ab020280, Zm00036ab081540, Zm00036ab252260, Zm00036ab406290, Zm00036ab432230, Zm00036ab020430, Zm00036ab041140, Zm00036ab106640, Zm00036ab337080, Zm00036ab146050, Zm00036ab174900, Zm00036ab277250
